Carbohydrates and related molecules in Facklamia miroungae ATCC BAA 466
Subsystem of EMBL GEMs Facklamia miroungae ATCC BAA 466, a genome-scale metabolic model of Facklamia miroungae ATCC BAA 466. It holds 3 reactions and 2 genes.
The model file names no subsystems; reactions are grouped by the subsystem or pathway that their identifiers have in BiGG, VMH, KEGG or MetaCyc, so a group may be only a fragment of its pathway.

1. Arabinose reductase (ARABRr), EC 1.1.1.2, 1.1.1.21
   L-Arabinose + H+ + NADPH ⇌ NADP+ + L Arabinitol  (cytosol)
   Genes: WP_090288979.1

2. Glyoxalate carboligase (GLXCBL), EC 4.1.1.47
   2 Glyoxylate + H+ → CO2 + 2 Hydroxy 3 oxopropanoate  (cytosol)

3. 2 hydroxy 3 oxopropionate reductase  NAD (HOXPRx), EC 1.1.1, 1.1.1.60
   (R)-Glycerate + NAD+ ⇌ H+ + NADH + 2 Hydroxy 3 oxopropanoate  (cytosol)
   Genes: WP_090290345.1

Genes: WP_090288979.1, WP_090290345.1